L-cysteine biosynthesis in Conexibacter arvalis

Class: Amino-acid biosynthesis. Proteins placed by automatic annotation (unreviewed entries).

Sub-pathway: L-cysteine from L-homocysteine and L-serine
Step 1 of 2: cystathionine beta-synthase (EC 4.2.1.22). Genes: BDZ31_000874 (A0A840IAL9)
  L-homocysteine + L-serine = L,L-cystathionine + H2O [RHEA:10112]
